Lipoprotein biosynthesis (signal peptide cleavage) in Tersicoccus phoenicis

Class: Protein modification. Proteins placed by automatic annotation (unreviewed entries).

Other members. Genes: lspA (BKD30_13345, A0A1R1L716), lspA (BKD30_09065, A0A1R1L9T0)
